A KEGG organism pathway
Organism: Oscillatoria nigro-viridis (Prokaryotes > Bacteria > Cyanobacteriota > Phormidium)
The steps and any description are KEGG's general ones. This genome's genes are matched to them by orthology.

Interactions and regulation (reference wiring, genes placed by orthology):
Key: -> activation, -| inhibition, => induced expression, =| repressed expression, --- binding, -+- dissociation, ..> indirect effect, -/- lost interaction, ... state change.
Osc7112_1906 [cheA] -> Osc7112_1908 [cheB] group (Osc7112_1908 [cheB], Osc7112_5477 [cheB], Osc7112_0983 [cheBR], Osc7112_1146 [cheBR], Osc7112_1148 [cheBR]) (phosphorylation)
D-Ribose -> Osc7112_0160 [rbsB]

Genes:
Osc7112_0160: monosaccharide ABC transporter substrate-binding protein, CUT2 family [K10439]
Osc7112_1906: CheA signal transduction histidine kinase [K03407; EC 2.7.13.3]
Osc7112_1903: CheW protein [K03408]
Osc7112_3369: CheW protein [K03408]
Osc7112_5118: CheC, inhibitor of MCP methylation [K03410]
Osc7112_1908: response regulator receiver modulated CheB methylesterase [K03412; EC 3.1.1.61, 3.5.1.44]
Osc7112_5477: CheB methylesterase [K03412; EC 3.1.1.61, 3.5.1.44]
Osc7112_0983: signal transduction histidine kinase with CheB and CheR activity [K13924; EC 2.1.1.80, 3.1.1.61]
Osc7112_1146: PAS/PAC sensor signal transduction histidine kinase [K13924; EC 2.1.1.80, 3.1.1.61]
Osc7112_1148: MCP methyltransferase/methylesterase, CheR/CheB [K13924; EC 2.1.1.80, 3.1.1.61]
Osc7112_1902: MCP methyltransferase, CheR-type [K00575; EC 2.1.1.80]
Osc7112_5476: MCP methyltransferase, CheR-type [K00575; EC 2.1.1.80]

Name of this pathway: Bacterial chemotaxis - Oscillatoria nigro-viridis
KEGG pathway oni02030
Class: Cellular Processes > Cell motility

Chemotaxis is the process by which cells sense chemical gradients in their environment and then move towards more favorable conditions. In chemotaxis, events at the receptors control autophosphorylation of the CheA histidine kinase, and the phosphohistidine is the substrate for the response regulator CheY, which catalyzes the transfer of the phosphoryl group to a conserved aspartate. The resulting CheY-P can interact with the switch mechanism in the motor. This interaction causes a change in behavior, such as in direction or speed of rotation of flagella.
